Cell cycle
Organism: Bos taurus. WikiPathways WP179.
This pathway was inferred from Homo sapiens pathway WP179.gpml (WP179_r140412) with a 98.0% conversion rate.
Classified as: cell cycle pathway, mitotic

The cell cycle is the series of events that takes place in a cell leading to its division and duplication (replication). Regulation of the cell cycle involves processes crucial to the survival of a cell, including the detection and repair of genetic damage as well as the prevention of uncontrolled cell division. Two key classes of regulatory molecules, cyclins and cyclin-dependent kinases (CDKs), determine a cell's progress through the cell cycle.

Sources: Cell cycle, KEGG. Protein phosphorylation sites were added based on information from PhosphoSitePlus (R), www.phosphosite.org.

Proteins on this pathway have targeted assays available via the CPTAC Assay Portal.

How the pathway is wired (the order is not curated; it follows the arrows of the diagram):
1. DNA damage checkpoint leads to PRKDC (dashed line)
2. DNA damage checkpoint leads to ATR (dashed line)
3. PRKDC leads to TP53 {P at Ser20, P at Ser15, P at Ser378}
4. TP53 {P at Ser20, P at Ser15, P at Ser378} leads to [Apoptosis] (dashed line)
5. TP53 {P at Ser20, P at Ser15, P at Ser378} leads to GADD45A
6. TP53 {P at Ser20, P at Ser15, P at Ser378} leads to SFN
7. TP53 {P at Ser20, P at Ser15, P at Ser378} leads to CDKN1A
8. GADD45A leads to (GADD45B, GADD45G)
9. (GADD45B, GADD45G) leads to PCNA
10. (GADD45B, GADD45G) inhibits CCNB3:CCNB2:CCNB1 (LOC132345077):CDK1 complex
11. PCNA inhibits CDK6:CCND2 {P at Thr280}:CDK4:CCND3 {P at Thr283}:CCND1 {P at Thr286} complex
12. CDK6:CCND2 {P at Thr280}:CDK4:CCND3 {P at Thr283}:CCND1 {P at Thr286} complex inhibits (RBL2 {P at Ser672, P at Thr401, P at Ser1035}, RBL1 {P at Ser640, P at Ser964, P at Ser975, P at Thr369})
13. CDK6:CCND2 {P at Thr280}:CDK4:CCND3 {P at Thr283}:CCND1 {P at Thr286} complex inhibits RB1 {P at Ser249}
14. (RBL2 {P at Ser672, P at Thr401, P at Ser1035}, RBL1 {P at Ser640, P at Ser964, P at Ser975, P at Thr369}) -- (E2F4, E2F5, TFDP1, TFDP2)
15. (E2F4, E2F5, TFDP1, TFDP2) inhibits S-phase proteins, Cyclin E
16. RB1 {P at Ser249} -- ABL1
17. RB1 {P at Ser249} binds (E2F1, E2F2, TFDP1, E2F3, TFDP2)
18. (E2F1, E2F2, TFDP1, E2F3, TFDP2) leads to S-phase proteins, Cyclin E (dashed line)
19. SFN inhibits CCNB3:CCNB2:CCNB1 (LOC132345077):CDK1 complex
20. TTK leads to MAD1L1 {P}
21. MAD1L1 {P} leads to (MAD2L2, MAD1L1, BUB3)
22. (MAD2L2, MAD1L1, BUB3) inhibits CDC20:ANAPC10:ANAPC13:ANAPC2:ANAPC4:ANAPC5:ANAPC7:ANAPC11:ANAPC1:CDC23:CDC16:CDC27 complex
23. CDC20:ANAPC10:ANAPC13:ANAPC2:ANAPC4:ANAPC5:ANAPC7:ANAPC11:ANAPC1:CDC23:CDC16:CDC27 complex leads to (PTTG1, PTTG2)
24. CDC20:ANAPC10:ANAPC13:ANAPC2:ANAPC4:ANAPC5:ANAPC7:ANAPC11:ANAPC1:CDC23:CDC16:CDC27 complex leads to FZR1 {P}:CDC20:ANAPC10:ANAPC13:ANAPC2:ANAPC4:ANAPC5:ANAPC7:ANAPC11:ANAPC1:CDC23:CDC16:CDC27 complex (with [Ubiquitin-mediated proteolysis]; dashed line)
25. (PTTG1, PTTG2) inhibits ESPL1
26. ESPL1 inhibits SMC3:SMC1B:SMC1A:STAG1:STAG2:RAD21 complex
27. (TGFB1, TGFB2, TGFB3) leads to (SMAD4, SMAD3 {P at Thr179}, SMAD2 {P at Thr220}) (dashed line)
28. (SMAD4, SMAD3 {P at Thr179}, SMAD2 {P at Thr220}) leads to MYC
29. (SMAD4, SMAD3 {P at Thr179}, SMAD2 {P at Thr220}) leads to CDKN1A
30. MYC inhibits ZBTB17
31. ZBTB17 leads to CDKN2B
32. CDKN2A inhibits MDM2
33. MDM2 inhibits RB1
34. MDM2 inhibits TP53 {P at Ser20, P at Ser15, P at Ser378}
35. (RBL1, E2F4, E2F5, TFDP1, TFDP2) inhibits MYC
36. EP300 leads to TP53 {P at Ser20, P at Ser15, P at Ser378}
37. Growth factor leads to [MAPK signaling pathway] (dashed line)
38. [MAPK signaling pathway] leads to CDK6:CCND2 {P at Thr280}:CDK4:CCND3 {P at Thr283}:CCND1 {P at Thr286} complex (dashed line)
39. Growth factor withdrawal leads to GSK3B (dashed line)
40. GSK3B inhibits CDK6:CCND2 {P at Thr280}:CDK4:CCND3 {P at Thr283}:CCND1 {P at Thr286} complex
41. (ATM, ATR) leads to TP53 {P at Ser20, P at Ser15, P at Ser378} (PMID 9733515)
42. (SKP1 (LOC112448833), SKP2, CUL1, RBX1) inhibits CDKN1B {P at Thr187}
43. (SKP1 (LOC112448833), SKP2, CUL1, RBX1) inhibits CDKN1A
44. ATM leads to CHEK1 {P at Ser317, P at Ser345}
45. BUB3 -- BUB1
46. SMAD4 leads to CDKN2B
47. (CHEK2 {P at Ser35, P at Thr68, P at Ser33}, CHEK1 {P at Ser317, P at Ser345}) leads to TP53 {P at Ser20, P at Ser15, P at Ser378}
48. (CHEK2 {P at Ser35, P at Thr68, P at Ser33}, CHEK1 {P at Ser317, P at Ser345}) inhibits CDC25A {P at Thr507}
49. (CHEK2 {P at Ser35, P at Thr68, P at Ser33}, CHEK1 {P at Ser317, P at Ser345}) inhibits CDC25B {P at Ser230}
50. CDC25A {P at Thr507} leads to CDK6:CCND2 {P at Thr280}:CDK4:CCND3 {P at Thr283}:CCND1 {P at Thr286} complex
51. CDC25A {P at Thr507} leads to CCNA2:CDK1 {P at Thr161, P at Tyr15}:CCNA1 complex
52. CDC25A {P at Thr507} leads to CDK2
53. (CDKN2A, CDKN2B, CDKN2C, CDKN2D) inhibits CDK6:CCND2 {P at Thr280}:CDK4:CCND3 {P at Thr283}:CCND1 {P at Thr286} complex
54. (YWHAB, YWHAE, YWHAH, YWHAQ, YWHAZ, YWHAG) -- CDC25B {P at Ser230}
55. CDK7:CCNH complex leads to CDK2
56. CDK7 leads to CDK2
57. CDK7 leads to CDK1 {P at Thr161, P at Tyr15}
58. CDK1 {P at Thr161, P at Tyr15} leads to RB1
59. (SKP1 (LOC112448833), CDK6, CUL1, RBX1) inhibits CCNE1:CCNE2:CDK2 complex
60. CCNE1:CCNE2:CDK2 complex inhibits (CDKN1C {P}, CDKN1A, CDKN1B {P at Thr187})
61. CCNE1:CCNE2:CDK2 complex inhibits RB1 {P at Ser249}
62. (CDKN1C {P}, CDKN1A, CDKN1B {P at Thr187}) inhibits CDK6:CCND2 {P at Thr280}:CDK4:CCND3 {P at Thr283}:CCND1 {P at Thr286} complex
63. (CDKN1C {P}, CDKN1A, CDKN1B {P at Thr187}) inhibits CDK2:CCNA1:CCNA2 complex
64. (CDKN1C {P}, CDKN1A, CDKN1B {P at Thr187}) inhibits CCNE1:CCNE2:CDK2 complex
65. CDK2:CCNA1:CCNA2 complex inhibits CDC6 {P at Ser74, P at Ser106, P at Ser54}
66. CDK2:CCNA1:CCNA2 complex inhibits RB1 {P at Ser249}
67. CDK2:CCNA1:CCNA2 complex inhibits (E2F1, E2F2, TFDP1, E2F3, TFDP2)
68. CDC6 {P at Ser74, P at Ser106, P at Ser54} -- (ORC1, ORC2, ORC3, ORC4, ORC5, ORC6)
69. (ORC1, ORC2, ORC3, ORC4, ORC5, ORC6) -- (MCM2, MCM3, MCM4, MCM5, MCM6, MCM7)
70. (ORC1, ORC2, ORC3, ORC4, ORC5, ORC6) leads to [DNA biosynthesis] (dashed line)
71. (WEE1, WEE2) inhibits CCNB3:CCNB2:CCNB1 (LOC132345077):CDK1 complex
72. (WEE1, WEE2) inhibits CCNA2:CDK1 {P at Thr161, P at Tyr15}:CCNA1 complex
73. CDC45 -- (MCM2, MCM3, MCM4, MCM5, MCM6, MCM7)
74. (HDAC1, HDAC2) -- RB1 {P at Ser249}
75. FZR1 {P} inhibits CCNB3:CCNB2:CCNB1 (LOC132345077):CDK1 complex
76. (CDC14B, CDC14A) leads to FZR1 {P}:CDC20:ANAPC10:ANAPC13:ANAPC2:ANAPC4:ANAPC5:ANAPC7:ANAPC11:ANAPC1:CDC23:CDC16:CDC27 complex
77. (CDC7, DBF4) leads to (MCM2, MCM3, MCM4, MCM5, MCM6, MCM7)
78. (CDC25B {P at Ser230}, CDC25C) leads to CDK1
79. CDK1 leads to PLK1
80. PLK1 leads to (CDC25B {P at Ser230}, CDC25C)
81. PLK1 inhibits PKMYT1
82. PKMYT1 inhibits CCNB3:CCNB2:CCNB1 (LOC132345077):CDK1 complex
83. PKMYT1 inhibits CCNA2:CDK1 {P at Thr161, P at Tyr15}:CCNA1 complex

Also drawn, without a connecting line: Origin recognition complex (ORC1:ORC2:ORC3:ORC4:ORC5:ORC6 complex); Minichromosome maintenance complex (MCM2:MCM3:MCM4:MCM5:MCM6:MCM7 complex)

Members (120): CDC7, CDK7, PLK1, CDKN2A, MAD2L2, PCNA, CDK2, GSK3B, ESPL1, MCM2, TP53, CDC25B, CDC14B, CCNA1, CCNA2, RB1, HDAC1, MAD1L1, RBL2, RBL1, CDC45, ATM, TGFB1, CCNH, PTTG1, CHEK2, CDK1, PKMYT1, CDC20, SMAD4, CCNE1, CDC25C, ABL1, CCNE2, ATR, SFN, HDAC2, PTTG2, FZR1, LOC112448833, YWHAB, GADD45A, CDK6, CDC6, EP300, CDKN1C, SKP2, CCND2, BUB3, YWHAE, YWHAH, CCNB3, YWHAQ, CDC14A, YWHAZ, DBF4, MCM3, WEE1, MCM4, MCM5, CDK4, MCM6, PRKDC, MCM7, ANAPC10, ORC1, CDKN1A, ORC2, ORC3, SMAD3, ORC4, SMC3, ORC5, MDM2, ORC6, SMAD2, BUB1, TGFB2, CCND3, TGFB3, CCNB2, YWHAG, E2F4, LOC132345077, E2F5, TFDP1, CHEK1, TFDP2, MYC, ZBTB17, CDKN2B, CDKN2C, CDKN2D, CCND1, CDKN1B, CUL1, RBX1, E2F1, E2F2, E2F3, GADD45B, GADD45G, CDC25A, TTK, SMC1B, SMC1A, STAG1, STAG2, RAD21, WEE2, ANAPC13, ANAPC2, ANAPC4, ANAPC5, ANAPC7, ANAPC11, ANAPC1, CDC23, CDC16, CDC27

Linked pathways: MAPK signaling pathway; Apoptosis; DNA biosynthesis; Ubiquitin-mediated proteolysis
Diagram labels: Cohesin; Separin; Securin; R-point (start)
Notes on components:
- CDC7: CDC7L1; CDC7 cell division cycle 7-like 1 (S. cerevisiae) [EC:2.7.1.-]
- CDK7: CDK2; cyclin-dependent kinase 2 [EC:2.7.1.-]
- PLK1: PLK; polo-like kinase (Drosophila) [EC:2.7.1.-]
- MAD2L2: MAD2L2; MAD2 mitotic arrest deficient-like 2 (yeast)
- PCNA: PCNA; proliferating cell nuclear antigen
- CDK2: CDK2; cyclin-dependent kinase 2 [EC:2.7.1.-]
- GSK3B: GSK3B; glycogen synthase kinase 3 beta [EC:2.7.1.37]
- ESPL1: ESPL1; extra spindle poles like 1 (S. cerevisiae
- CDC25B {P at Ser230}: CDC25C; cell division cycle 25C [EC:3.1.3.48]
- CDC14B: CDC14B; CDC14 cell division cycle 14 homolog B (S. cerevisiae
- CCNA1: CCNA1; cyclin A1
- CCNA2: CCNA2; cyclin A2
- RB1: RB1; retinoblastoma 1 (including osteosarcoma)
- HDAC1: HDAC1; histone deacetylase 1
- MAD1L1: MAD1L1; MAD1 mitotic arrest deficient-like 1 (yeast
- RBL2 {P at Ser672, P at Thr401, P at Ser1035}: RB1; retinoblastoma 1 (including osteosarcoma)
- RBL1 {P at Ser640, P at Ser964, P at Ser975, P at Thr369}: RB1; retinoblastoma 1 (including osteosarcoma)
- CDC45: CDC45L; CDC45 cell division cycle 45-like (S. cerevisiae)
- ATM: ATM; ataxia telangiectasia mutated (includes complementation groups A C and D) [EC:2.7.1.37]
- CCNH: CCNH; cyclin H
- PTTG1: PTTG1; pituitary tumor-transforming
- CHEK2 {P at Ser35, P at Thr68, P at Ser33}: CHEK2; CHK2 checkpoint homolog (S. pombe) [EC:2.7.1.-]
- CDK1 {P at Thr161, P at Tyr15}: CDC2; cell division cycle 2 G1 to S and G2 to M [EC:2.7.1.-
- PKMYT1: PKMYT1; membrane-associated tyrosine- and threonine-specific cdc2-inhibitory kinas
- CDC20: CDC20; CDC20 cell division cycle 20 homolog (S. cerevisiae
- SMAD4: MADH4; MAD mothers against decapentaplegic homolog 4 (Drosophila)
- CCNE1: CCNE1; cyclin E
- CDC25C: CDC25B; cell division cycle 25B [EC:3.1.3.48]
- ABL1: ABL1; v-abl Abelson murine leukemia viral oncogene homolog 1 [EC:2.7.1.112
- CCNE2: CCNE2; cyclin E
- ATR: ATR; ataxia telangiectasia and Rad3 related
- SFN: YWHAG; tyrosine 3-monooxygenase/tryptophan 5-monooxygenase activation protein gamma polypeptid
- HDAC2: HDAC2; histone deacetylase 2
- PTTG2: PTTG2; pituitary tumor-transforming
- CDK6: CDK6; cyclin-dependent kinase 6 [EC:2.7.1.-]
- CDC6 {P at Ser74, P at Ser106, P at Ser54}: CDC6; CDC6 cell division cycle 6 homolog (S. cerevisiae
- EP300: EP300; E1A binding protein p300
- CDKN1C {P}: CDKN1A; cyclin-dependent kinase inhibitor 1A (p21 Cip1)
- SKP2: SKP2; S-phase kinase-associated protein 2 (p45
- CCND2 {P at Thr280}: CCND2; cyclin D2
- BUB3: MAD2L1; MAD2 mitotic arrest deficient-like 1 (yeast)
- CCNB3: CCNB3; cyclin B
- CDC14A: CDC14A; CDC14 cell division cycle 14 homolog A (S. cerevisiae
- DBF4: ASK; activator of S phase kinas
- WEE1: WEE1; WEE1+ homolog (S. pombe) [EC:2.7.1.112]
- CDK4: CDK4; cyclin-dependent kinase 4 [EC:2.7.1.-]
- PRKDC: PRKDC; protein kinase DNA-activated catalytic polypeptide [EC:2.7.1.37]
- SMAD3 {P at Thr179}: MADH3; MAD mothers against decapentaplegic homolog 3 (Drosophila)
- SMC3: SMC1L1; SMC1 structural maintenance of chromosomes 1-like 1 (yeast
- MDM2: MDM2; Mdm2 transformed 3T3 cell double minute 2 p53 binding protein (mouse)
- SMAD2 {P at Thr220}: MADH3; MAD mothers against decapentaplegic homolog 3 (Drosophila)
- BUB1: BUB1; BUB1 budding uninhibited by benzimidazoles 1 homolog (yeast) [EC:2.7.1.-]
- CCND3 {P at Thr283}: CCND3; cyclin D3
- CCNB2: CCNB2; cyclin B2
- CCNB1 (LOC132345077): CCNB1; cyclin B1
- CDK1: CDC2; cell division cycle 2 G1 to S and G2 to M [EC:2.7.1.-
- CHEK1 {P at Ser317, P at Ser345}: CHEK1; CHK1 checkpoint homolog (S. pombe) [EC:2.7.1.-]
- CCND1 {P at Thr286}: CCND3; cyclin D3
- CDKN1B {P at Thr187}: CDKN1A; cyclin-dependent kinase inhibitor 1A (p21 Cip1)
- E2F1: E2F1; E2F transcription factor 1
- E2F2: E2F2; E2F transcription factor 2
- TFDP1: TFDP1; transcription factor Dp-1
- E2F3: E2F3; E2F transcription factor 3
- TFDP2: TFDP1; transcription factor Dp-1
- E2F4: E2F4; E2F transcription factor 4 p107/p130-binding
- E2F5: E2F5; E2F transcription factor 5 p130-binding
- CDC25A {P at Thr507}: PRKDC; protein kinase DNA-activated catalytic polypeptide [EC:2.7.1.37]
- TTK: BUB1B; BUB1 budding uninhibited by benzimidazoles 1 homolog beta (yeast) [EC:2.7.1.-]
- MAD1L1 {P}: MAD1L1; MAD1 mitotic arrest deficient-like 1 (yeast
- SMC1B: SMC1L1; SMC1 structural maintenance of chromosomes 1-like 1 (yeast
- SMC1A: SMC1L1; SMC1 structural maintenance of chromosomes 1-like 1 (yeast
- STAG1: SMC1L1; SMC1 structural maintenance of chromosomes 1-like 1 (yeast
- STAG2: SMC1L1; SMC1 structural maintenance of chromosomes 1-like 1 (yeast
- RAD21: ESPL1; extra spindle poles like 1 (S. cerevisiae
- WEE2: WEE1; WEE1+ homolog (S. pombe) [EC:2.7.1.112]
- CDK6: SKP2; S-phase kinase-associated protein 2 (p45
- ORC1: SKP2; S-phase kinase-associated protein 2 (p45
- ORC2: SKP2; S-phase kinase-associated protein 2 (p45
- ORC3: SKP2; S-phase kinase-associated protein 2 (p45
- ORC4: SKP2; S-phase kinase-associated protein 2 (p45
- ORC5: SKP2; S-phase kinase-associated protein 2 (p45
- ORC6: SKP2; S-phase kinase-associated protein 2 (p45
- MCM2: SKP2; S-phase kinase-associated protein 2 (p45
- MCM3: SKP2; S-phase kinase-associated protein 2 (p45
- MCM4: SKP2; S-phase kinase-associated protein 2 (p45
- MCM5: SKP2; S-phase kinase-associated protein 2 (p45
- MCM6: SKP2; S-phase kinase-associated protein 2 (p45
- MCM7: SKP2; S-phase kinase-associated protein 2 (p45
References:
- Canman CE et al. (1998) Activation of the ATM kinase by ionizing radiation and phosphorylation of p53. Science. PMID 9733515
- Hornbeck PV et al. (2015) PhosphoSitePlus, 2014: mutations, PTMs and recalibrations. Nucleic Acids Res. PMID 25514926